Hexose metabolism in Deinococcus aerius

Class: Carbohydrate metabolism. Proteins placed by automatic annotation (unreviewed entries).

Member: aldose 1-epimerase (EC 5.1.3.3). Genes: DAERI_200021 (A0A2I9D0B2)
  alpha-D-glucose = beta-D-glucose [RHEA:10264]
